Arginine and proline metabolism in Eikenella longinqua
Subsystem of 1795827.3 (emmamglass/ProbioticsAndWomensHealth), a genome-scale metabolic model of Eikenella longinqua. It holds 17 reactions and 16 genes.
The model file names no subsystems; reactions are grouped by the subsystem or pathway that their identifiers have in BiGG, VMH, KEGG or MetaCyc, so a group may be only a fragment of its pathway.
The model names genes by KEGG entries, such as ecor:SAMEA4412678_0951. These are probably homologs, not this organism's own genes.

reaction | equation | compartment | EC | gene rule | PMID
L-Glutamate 5-semialdehyde:NAD+ oxidoreductase | L-Glutamate5-semialdehyde + H2O + NAD ⇌ NADH + L-Glutamate + 2 H+ | cytosol | 1.2.1.88, 1.5.1.12 | ecor:SAMEA4412678_0951 | -
L-erythro-4-Hydroxyglutamate:NAD+ oxidoreductase | 4-Hydroxy-L-glutamate + NADH + 2 H+ ⇌ L-4-Hydroxyglutamatesemialdehyde + H2O + NAD | cytosol | 1.5.1.12, 1.5.99.8 | ecor:SAMEA4412678_0951 | -
Urea-1-carboxylate amidohydrolase | Allophanate + H2O + 3 H+ → 2 CO2 + 2 NH3 | cytosol | 3.5.1.54 | ndp:E2C04_14660 | -
4-Guanidinobutanamide amidohydrolase | 4-Guanidinobutanamide + H2O → 4-Guanidinobutanoate + NH3 | cytosol | 3.5.1.4 | lagg:B0E33_10030 or ecor:SAMEA4412678_1114 or vei:Veis_0353 | -
HPROa | trans-4-Hydroxy-L-proline + NAD ⇌ 3-Hydroxy-L-1-pyrroline-5-carboxylate + NADH + 2 H+ | cytosol | 1.5.1.2 | acij:JS278_00711 or eex:EZJ17_02925 or aka:TKWG_11425 | -
L-hydroxyproline dehydrogenase (NADP) | NADP + trans-4-Hydroxy-L-proline ⇌ NADPH + 2 H+ + 3-Hydroxy-L-1-pyrroline-5-carboxylate | cytosol | 1.5.1.2 | acij:JS278_00711 or eex:EZJ17_02925 or aka:TKWG_11425 | -
Creatinine iminohydrolase | Creatinine + H2O + H+ ⇌ N-Methylhydantoin + NH3 | cytosol | 3.5.4.1, 3.5.4.21 | nma:NMA1129 | -
rxn05124 | gamma-L-Glutamylputrescine + H2O + O2 → gamma-glutamyl-gamma-butyraldehyde + NH3 + H2O2 | cytosol | 1.4.3.-, 1.4.3.M3 | bac:BamMC406_5161 | -
N4-Acetylaminobutanal:NAD+ oxidoreductase | N4-Acetylaminobutanal + H2O + NAD ⇌ 4-Acetamidobutanoate + NADH + 2 H+ | cytosol | 1.2.1.3 | ecor:SAMEA4412678_1070 | -
4-Aminobutyraldehyde:NAD+ oxidoreductase | 4-Aminobutanal + H2O + NADP ⇌ GABA + NADPH + 2 H+ | cytosol | 1.2.1.3 | ecor:SAMEA4412678_1070 | -
1-pyrroline dehydrogenase | H2O + NAD + 4-Aminobutanal ⇌ NADH + 2 H+ + GABA | cytosol | 1.2.1.-, 1.2.1.19, 1.2.1.3 | ecor:SAMEA4412678_1070 | -
ARGINASE-RXN | H2O + L-Arginine ⇌ Ornithine + Urea | cytosol | 3.5.3.1 | ckp:ckrop_0009 | -
Ornithine Decarboxylase | Ornithine + H+ → CO2 + Putrescine | cytosol | 4.1.1.17 | nsh:GXM_10276 or ecor:SAMEA4412678_0806 | -
Acetyl-Coa:Putrescine N-Acetyltransferase | Putrescine + Acetyl-CoA → N-Acetylputrescine + CoA + H+ | cytosol | 2.3.1.57 | caby:Cabys_3246 | -
L-Ornithine Ammonia-Lyase (Cyclizing; L-Proline-Forming) | Ornithine → L-Proline + NH3 | cytosol | 4.3.1.12 | car:cauri_1343 | -
1-pyrroline-5-carboxylate reductase | L-Proline + NADP ⇌ NADPH + 2 H+ + 1-Pyrroline-5-carboxylate | cytosol | 1.5.1.2 | acij:JS278_00711 or eex:EZJ17_02925 or aka:TKWG_11425 | -
1-pyrroline-5-carboxylate reductase | NAD + L-Proline ⇌ NADH + 2 H+ + 1-Pyrroline-5-carboxylate | cytosol | 1.5.1.2 | acij:JS278_00711 or eex:EZJ17_02925 or aka:TKWG_11425 | -

Genes: ecor:SAMEA4412678_0951, ndp:E2C04_14660, lagg:B0E33_10030, ecor:SAMEA4412678_1114, vei:Veis_0353, acij:JS278_00711, eex:EZJ17_02925, aka:TKWG_11425, caby:Cabys_3246, nma:NMA1129, bac:BamMC406_5161, nsh:GXM_10276, ecor:SAMEA4412678_0806, car:cauri_1343, ecor:SAMEA4412678_1070, ckp:ckrop_0009